MapMan bin: Cell cycle organisation > organelle division > plastid division > FtsZ ring placement > assembly regulator (PARC6)
Species: Aquilegia oxysepala
Database: MapMan bin assignment (PLAZA 5.0)
Identifier: 13.6.1.2.6
Parent bin: Cell cycle organisation > organelle division > plastid division > FtsZ ring placement

Genes assigned to this bin (1):
- Aqoxy3G04303
